One subsystem of EMBL GEMs Actinopolyspora righensis DSM 45501, a genome-scale metabolic model of Actinopolyspora righensis DSM 45501: 4 reactions and 3 genes.
The model file names no subsystems; reactions are grouped by the subsystem or pathway that their identifiers have in BiGG, VMH, KEGG or MetaCyc, so a group may be only a fragment of its pathway.

1. Glycine C acetyltransferase  irreversible, EC 2.3.1.37
   L-2-Amino-3-oxobutanoate + CoA → Acetyl-CoA + Glycine  (cytosol)
   Genes: WP_092976181.1

2. HSDx, EC 1.1.1.3
   L-Homoserine + NAD+ ⇌ L-Aspartate 4-semialdehyde + H+ + NADH  (cytosol)
   Genes: WP_092975930.1

3. L-allo-Threonine Aldolase, EC 4.1.2.5
   L-Allo-threonine → Acetaldehyde + Glycine  (cytosol)
   Genes: WP_092980591.1

4. Threonine aldolase, EC 4.1.2.5
   L-Threonine → Acetaldehyde + Glycine  (cytosol)
   Genes: WP_092980591.1

Subsystem: Glycine, serine, alanine, and threonine metabolism